Organism: Aquilegia oxysepala
Source: MapMan bin assignment (PLAZA 5.0)

Genes assigned to this bin (2):
- Aqoxy2G03255
- Aqoxy3G04256

MapMan bin: RNA biosynthesis > transcriptional regulation > transcription factor (HUA2)
Identifier: 15.5.47
Parent bin: RNA biosynthesis > transcriptional regulation
